Organism: Brassica oleracea
Source: PlantRegMap (part 2 of 2)

Genes with the motif in their promoter, continued:
LOC106325715, LOC106332712, LOC106330463, LOC106294959, LOC106328623, LOC106320096, LOC106342532, LOC106344092, LOC106313396, LOC106306944, LOC106311907, LOC106300457, LOC106299042, LOC106315809, LOC106341629, LOC106341872, LOC106337008, LOC106310246, LOC106345076, LOC106318934, LOC106331884, LOC106318175, LOC106297969, LOC106344509, LOC106293368,
LOC106314058, LOC106344833, LOC106306194, LOC106323268, LOC106306697, LOC106304970, LOC106295160, LOC106339574, LOC106331875, LOC106323993, LOC106312696, LOC106334994, LOC106296693, LOC106331259, LOC106336085, LOC106331596, LOC106311547, LOC106300424, LOC106293043, LOC106299777, LOC106335150, LOC106322756, LOC106307835, LOC106323441, LOC106318300,
LOC106325026, LOC106329561, LOC106342773, LOC106341182, LOC106328130, LOC106329858, LOC106336232, LOC106342266, LOC106330377, LOC106295769, LOC106309369, LOC106313267, LOC106312118, LOC106342068, LOC106292167, LOC106319815, LOC106335347, LOC106311996, LOC106334687, LOC106315194, LOC106322579, LOC106316719, LOC106323060, LOC106314207, LOC106339981,
LOC106318295, LOC106335297, LOC106337492, LOC106333939, LOC106308091, LOC106302551, LOC106298298, LOC106298718, LOC106326630, LOC106319481, LOC106326943, LOC106334174, LOC106339954, LOC106332196, LOC106309284, LOC106301452, LOC106315756, LOC106336720, LOC106345041, LOC106320372, LOC106318932, LOC106307643, LOC106315748, LOC106334964, LOC106315418,
LOC106333902, LOC106293590, LOC106302998, LOC106326797, LOC106315277, LOC106330593, LOC106324707, LOC106314247, LOC106295614, LOC106307390, LOC106294805, LOC106292448, LOC106341691, LOC106330855, LOC106307847, LOC106300021, LOC106312686, LOC106330283, LOC106318045, LOC106317116, LOC106292573, LOC106343507, LOC106334672, LOC106303137, LOC106299653,
LOC106330217, LOC106310648, LOC106297589, LOC106337651, LOC106312275, TRNAS-UGA, LOC106295557, LOC106312414, LOC106314571, LOC106300740, LOC106322737, LOC106330484, LOC106309871, LOC106324768, LOC106311412, LOC106317249, LOC106327350, LOC106316052, LOC106321234, LOC106328263, LOC106333835, LOC106316351, LOC106343084, LOC106320481, LOC106342595,
LOC106317394, LOC106319443, LOC106334476, LOC106307337, LOC106299978, LOC106334800, LOC106342413, LOC106320716, LOC106326185, LOC106324503, LOC106329325, LOC106335486, LOC106324370, LOC106330067, LOC106321224, LOC106315213, LOC106297333, LOC106322793, LOC106304250, LOC106327025, LOC106332750, LOC106312251, LOC106315401, LOC106320289, LOC106313435,
LOC106322955, LOC106312325, LOC106294657, LOC106334304, LOC106318475, LOC106313071, LOC106323578, LOC106338899, LOC106337609, LOC106313381, LOC106305478, LOC106342660, LOC106326962, LOC106299480, LOC106324257, LOC106305769, LOC106339658, LOC106298644, LOC106297716, LOC106299395, LOC106309628, LOC106307177, LOC106329737, LOC106314535, LOC106335075,
LOC106331683, LOC106292433, LOC106302306, LOC106338413, LOC106341260, LOC106342236, LOC106343761, LOC106336569, LOC106314350, LOC106294473, LOC106296624, LOC106343485, LOC106333045, LOC106296058, LOC106320828, LOC106321280, LOC106341323, LOC106344998, LOC106332990, LOC106311844, LOC106317133, LOC106340727, LOC106325429, LOC106309431, LOC106300387,
LOC106304824, LOC106319968, LOC106306975, LOC106337674, LOC106295218, LOC106333514, LOC106327907, LOC106322652, LOC106310275, LOC106299226, LOC106341079, LOC106307592, LOC106297044, LOC106335060, LOC106309544, LOC106339420, LOC106330856, LOC106295353, LOC106339192, LOC106301800, LOC106307215, LOC106334935, LOC106344497, LOC106300506, LOC106293308,
LOC106295298, LOC106312719, LOC106341201, LOC106338062, LOC106296729, LOC106321836, LOC106342996, LOC106332752, LOC106316810, LOC106330226, LOC106318979, LOC106319554, LOC106329872, LOC106329715, LOC106341187, LOC106338442, LOC106327352, LOC106311364, LOC106310925, LOC106310792, LOC106312610, LOC106302677, LOC106340899, LOC106332251, LOC106330699,
LOC106307410, LOC106337970, LOC106338222, LOC106313569, LOC106339197, LOC106318477, LOC106327189, LOC106321637, LOC106330807, LOC106308527, LOC106328530, LOC106320385, LOC106325138, LOC106313392, LOC106318831, LOC106300695, LOC106327820, LOC106342099, LOC106296518, LOC106322473, LOC106341110, LOC106318832, LOC106295880, LOC106298551, LOC106342731,
LOC106308387, LOC106304393, LOC106331027, LOC106299166, LOC106318584, LOC106323094, LOC106313305, LOC106302285, LOC106294334, LOC106343951, LOC106303521, LOC106323823, LOC106297766, LOC106301533, LOC106340831, LOC106335777, LOC106300230, LOC106323837, LOC106292754, LOC106327698, LOC106296463, LOC106326763, LOC106307903, LOC106331966, LOC106305385,
LOC106332853, LOC106338252, LOC106339979, LOC106315812, LOC106301430, LOC106340301, LOC106336048, LOC106327341, LOC106292683, LOC106319922, LOC106326143, LOC106338767, LOC106344439, LOC106316094, LOC106326538, LOC106304845, LOC106330687, LOC106338597, LOC106342005, LOC106312579, LOC106323975, LOC106322237, LOC106310054, LOC106332898, LOC106340079,
LOC106300465, LOC106330840, LOC106298579, LOC106318183, LOC106295441, LOC106335080, LOC106307913, LOC106300942, LOC106328438, LOC106323917, LOC106343259, LOC106311333, LOC106339261, LOC106324943, LOC106310145, LOC106317743, TRNAI-UAU, LOC106335087, LOC106309120, LOC106336758, LOC106341252, LOC106331260, LOC106327512, LOC106295181, LOC106335158,
LOC106328801, LOC106313745, LOC106332433, LOC106318954, LOC106309592, LOC106317818, LOC106341160, LOC106312030, LOC106310856, LOC106292190, LOC106293003, LOC106311253, LOC106302748, LOC106318610, LOC106297351, LOC106325000, LOC106293274, LOC106308777, LOC106343707, LOC106334564, LOC106311628, LOC106336794, LOC106338870, LOC106309039, LOC106311197,
LOC106337298, LOC106295307, LOC106335377, LOC106343128, LOC106302991, LOC106315744, LOC106328283, LOC106297130, LOC106320483, LOC106295849, LOC106340702, LOC106329013, LOC106307631, LOC106317836, LOC106295195, LOC106329986, LOC106299046, LOC106333357, LOC106312633, LOC106295374, LOC106336589, LOC106311906, LOC106300241, LOC106342327, LOC106307906,
LOC106300338, LOC106301253, LOC106303281, LOC106325736, LOC106293938, LOC106320445, LOC106312292, LOC106299994, LOC106330461, LOC106299135, LOC106298053, LOC106328178, LOC106294966, LOC106343918, LOC106294520, LOC106301609, LOC106324933, LOC106325231, LOC106298553, LOC106295172, LOC106304961, LOC106341166, LOC106301301, LOC106343991, LOC106301840,
LOC106293573, LOC106296128, LOC106309491, LOC106292473, LOC106310040, LOC106321257, LOC106326906, LOC106304122, LOC106319229, LOC106337179, LOC106297702, LOC106335090, LOC106296548, LOC106318250, LOC106319156, LOC106294101, LOC106295717, LOC106294853, LOC106295357, LOC106323459, LOC106334090, LOC106335850, LOC106300609, LOC106340936, LOC106343120,
LOC106328904, LOC106312407, LOC106292543, LOC106332357, LOC106322945, LOC106338684, LOC106313022, LOC106335648, LOC106310776, LOC106308480, LOC106328135, LOC106302727, LOC106334624, LOC106341528, LOC106313218, LOC106317481, LOC106327033, LOC106306590, LOC106318429, LOC106292466, LOC106314927, LOC106330290, LOC106313458, LOC106295617, LOC106326183,
LOC106298194, LOC106341183, LOC106338346, LOC106331382, LOC106326037, LOC106312463, LOC106320353, LOC106343897, LOC106300253, LOC106338949, LOC106326853, LOC106313809, LOC106303506, LOC106320527, LOC106319034, LOC106336064, LOC106306208, LOC106319364, LOC106327584, LOC106292667, LOC106345020, LOC106319538, LOC106328846, LOC106337678, LOC106293518,
LOC106331481, LOC106335164, LOC106302378, LOC106303813, LOC106334460, LOC106297450, LOC106339049, LOC106300217, LOC106313664, LOC106311286, LOC106320864, LOC106320078, LOC106332267, LOC106336478, LOC106335114, LOC106320423, LOC106328346, LOC106320537, LOC106309487, LOC106333964, LOC106339243, LOC106309659, LOC106294389, LOC106344187, LOC106306978,
LOC106319024, LOC106308596, LOC106324567, LOC106301589, LOC106319336, LOC106306559, LOC106324412, LOC106316942, LOC106323790, LOC106340409, LOC106343017, LOC106319298, LOC106318748, LOC106315220, LOC106314870, LOC106296412, LOC106295709, LOC106298271, LOC106333476, LOC106316661, LOC106309043, LOC106292239, LOC106339094, LOC106340026, LOC106327657,
LOC106309792, LOC106327521, LOC106304190, LOC106332523, LOC106339661, LOC106343719, LOC106338901, LOC106338539, LOC106315563, LOC106295147, LOC106332272, LOC106318049, LOC106326451, LOC106315764, LOC106299917, LOC106337895, LOC106319494, LOC106324262, LOC106303556, LOC106292911, LOC106300759, LOC106312382, LOC106292166, LOC106305808, LOC106312727,
LOC106313120, LOC106326233, LOC106296534, LOC106308325, LOC106315700, LOC106313412, LOC106304183, LOC106336010, LOC106343837, LOC106292478, LOC106341960, LOC106326010, LOC106341870, LOC106328390, LOC106299213, LOC106292165, LOC106332149, LOC106317277, LOC106342464, LOC106338644, LOC106342683, LOC106309603, LOC106294297, LOC106311741, LOC106327945,
LOC106321206, LOC106311554, LOC106313498, LOC106327517, LOC106333537, LOC106306942, LOC106294593, LOC106294135, LOC106317832, LOC106314873, LOC106335733, LOC106312656, LOC106330896, LOC106302437, LOC106300326, LOC106305068, LOC106308517, LOC106294180, LOC106296202, LOC106294741, LOC106341152, LOC106295363, LOC106307298, LOC106295356, LOC106333785,
LOC106310558, LOC106292186, LOC106298537, LOC106304633, LOC106318735, LOC106307347, LOC106312993, LOC106305413, LOC106339536, LOC106295537, LOC106302421, LOC106341245, LOC106315952, LOC106295905, LOC106317067, LOC106302198, LOC106326053, LOC106330447, LOC106328129, LOC106307102, LOC106342345, LOC106294587, LOC106337428, LOC106323483, LOC106302583,
LOC106308261, LOC106344031, LOC106303486, LOC106311598, LOC106315743, LOC106292196, LOC106333358, LOC106339388, LOC106322488, LOC106320639, LOC106292945, LOC106292820, LOC106338478, LOC106320777, LOC106308346, LOC106334989, LOC106303604, LOC106341454, LOC106304607, LOC106341477, LOC106298580, LOC106324896, LOC106339967, LOC106334663, LOC106309856,
LOC106302460, LOC106302327, LOC106322443, LOC106315307, LOC106326961, LOC106321863, LOC106319312, LOC106307696, LOC106320233, LOC106297027, LOC106299367, LOC106326149, LOC106328552, LOC106341043, LOC106306673, LOC106329007, LOC106320422, LOC106320190, LOC106316133, LOC106292572, LOC106337881, LOC106321944, LOC106296775, LOC106325019, LOC106330795,
LOC106333787, LOC106301565, LOC106336913, LOC106303344, LOC106315729, LOC106329810, LOC106299181, LOC106335249, LOC106317980, LOC106312453, LOC106322796, LOC106318953, LOC106322096, LOC106325707, LOC106306288, LOC106335672, LOC106314467, LOC106340366, LOC106309899, LOC106344843, LOC106301613, LOC106339284, LOC106311840, LOC106295971, LOC106333744,
LOC106321254, LOC106342797, LOC106330191, LOC106309945, LOC106302599, LOC106313264, LOC106342216, LOC106336825, LOC106318969, LOC106338124, LOC106337067, LOC106337808, LOC106343772, LOC106323774, LOC106295226, LOC106296399, LOC106313489, LOC106301624, LOC106301196, LOC106310064, LOC106294429, LOC106344154, LOC106307725, LOC106317926, LOC106325329,
LOC106307016, LOC106312971, LOC106331789, LOC106300623, LOC106292856, LOC106338238, LOC106337030, LOC106338940, LOC106296633, LOC106300377, LOC106303210, LOC106297010, LOC106335686, LOC106312393, LOC106294659, LOC106324518, TRNAG-UCC, LOC106312300, LOC106319422, LOC106339737, LOC106301331, LOC106325222, LOC106334126, LOC106306047, LOC106334024,
LOC106338768, LOC106300451, LOC106303637, LOC106313960, LOC106294098, LOC106318757, LOC106305670, LOC106345008, LOC106336484, LOC106292596, LOC106302658, LOC106332834, LOC106319754, LOC106307656, LOC106315843, LOC106344353, LOC106293917, LOC106302814, LOC106328535, LOC106328758, LOC106300319, LOC106306888, LOC106302869, LOC106311008, LOC106334229,
LOC106307751, LOC106323206, LOC106297265, LOC106330961, LOC106331239, LOC106341974, LOC106309187, LOC106327203, LOC106337447, LOC106295595, LOC106319258, LOC106321000, LOC106325859, LOC106338048, LOC106307023, TRNAA-UGC, LOC106344473, LOC106293158, LOC106333613, LOC106303976, LOC106331074, LOC106332844, LOC106318422, LOC106338846, LOC106336379,
LOC106345057, LOC106298566, LOC106343243, LOC106314765, LOC106324878, LOC106318260, LOC106315942, LOC106344726, LOC106323138, LOC106314484, LOC106331989, LOC106292481, LOC106326972, LOC106303700, LOC106320581, LOC106297270, LOC106306206, LOC106325851, LOC106293624, LOC106301990, LOC106328010, LOC106311918, LOC106338460, LOC106321472, LOC106330557,
LOC106306364, LOC106324747, LOC106321685, LOC106342550, LOC106320055, LOC106329207, LOC106343487, orf116, LOC106318869, LOC106336769, LOC106292401, LOC106302403, LOC106333073, LOC106306789, LOC106336355, LOC106314043, LOC106296253, LOC106314355, LOC106295056, LOC106294464, LOC106337196, LOC106302157, LOC106305492, LOC106311606, LOC106319093,
LOC106313665, LOC106295744, LOC106343518, LOC106293659, LOC106342546, LOC106312606, LOC106343164, LOC106306705, LOC106295918, LOC106300096, LOC106331347, LOC106292616, LOC106311698, LOC106315864, LOC106293122, LOC106295297, LOC106299712, LOC106305205, LOC106336172, LOC106311764, LOC106316221, LOC106300511, LOC106342594, LOC106342853, LOC106314785,
LOC106293207, LOC106317922, LOC106311604, LOC106310089, LOC106328085, LOC106310281, LOC106300739, LOC106312503, TRNAG-GCC, LOC106298178, LOC106319570, LOC106293385, LOC106336391, LOC106300277, LOC106296528, LOC106343252, LOC106292510, LOC106320214, LOC106326990, LOC106315507, LOC106344407, LOC106337284, LOC106294679, LOC106324777, LOC106331490,
LOC106333378, LOC106332456, LOC106328305, LOC106340059, LOC106324471, LOC106324819, LOC106325127, LOC106341865, LOC106324333, LOC106326301, LOC106306213, LOC106303180, LOC106296508, LOC106305549, LOC106294957, LOC106306720, LOC106331806, LOC106331276, LOC106328786, LOC106315345, LOC106344026, LOC106332594, LOC106293902, TRNAD-GUC, LOC106339814,
LOC106304089, LOC106311425, LOC106296562, LOC106329028, LOC106298407, LOC106308766, LOC106301903, LOC106308495, LOC106302809, LOC106304077, LOC106333131, LOC106315848, LOC106299306, LOC106311842, LOC106333282, LOC106323319, LOC106331850, LOC106315567, LOC106315585, LOC106294463, LOC106310310, LOC106319698, LOC106293588, LOC106332270, LOC106310815,
LOC106308689, LOC106307756, LOC106312809, LOC106315811, LOC106307512, LOC106307907, LOC106343902, LOC106343271, LOC106341365, LOC106325011, LOC106337634, LOC106343695, TRNAH-GUG, LOC106308510, LOC106303783, LOC106342745, LOC106304719, LOC106293667, LOC106314938, LOC106301334, LOC106303677, LOC106294175, LOC106334616, LOC106303236, LOC106314960,
LOC106292338, LOC106301080, LOC106328011, LOC106322489, LOC106294817, LOC106336410, LOC106294483, LOC106318208, LOC106308613, LOC106320870, LOC106339364, LOC106322578, LOC106344562, LOC106329497, LOC106337245, LOC106314738, LOC106313068, LOC106327459, LOC106321620, LOC106336683, LOC106344967, LOC106337680, LOC106306953, LOC106317978, LOC106314707,
LOC106308513, LOC106318231, LOC106331620, LOC106316811, LOC106318281, LOC106340086, LOC106331965, LOC106304266, LOC106300102, LOC106326999, LOC106304708, LOC106328188, LOC106298352, LOC106300454, LOC106321193, LOC106301958, LOC106313668, LOC106326402, LOC106323870, LOC106314629, LOC106298228, LOC106312657, LOC106332409, LOC106318478, LOC106322852,
LOC106340111, LOC106313521, LOC106315136, LOC106302823, LOC106333863, LOC106311592, LOC106317252, LOC106320142, LOC106324694, LOC106331120, LOC106343219, LOC106312666, LOC106310989, LOC106311588, LOC106344977, LOC106300749, LOC106327232, LOC106293249, LOC106330708, LOC106313140, LOC106296662, LOC106312655, LOC106327581, LOC106337375, orf115b,
LOC106303696, LOC106335046, LOC106299467, LOC106322953, LOC106323235, LOC106328421, LOC106322608, LOC106316530, LOC106325137, LOC106344058, LOC106300540, LOC106326976, LOC106312071, LOC106333155, LOC106342170, LOC106298765, LOC106342190, LOC106316039, LOC106321303, LOC106314206, LOC106319575, LOC106300290, LOC106306585, LOC106333642, LOC106308767,
LOC106324600, LOC106309920, LOC106295211, LOC106317674, LOC106339484, LOC106341763, LOC106310919, nad3, LOC106336016, LOC106311261, LOC106320215, LOC106319333, LOC106344272, LOC106318170, TRNAC-GCA, LOC106315514, LOC106309237, LOC106303526, LOC106338971, LOC106318897, LOC106332427, LOC106301961, LOC106323841, LOC106296071, TRNAT-AGU,
LOC106298822, LOC106343294, LOC106315977

Regulon: LOC106310713 targets
